L-homocysteine biosynthesis in Wenxinia marina DSM 24838

Class: Amino-acid biosynthesis. Proteins placed by automatic annotation (unreviewed entries).

Sub-pathway: L-homocysteine from S-adenosyl-L-homocysteine
Step 1 of 1: adenosylhomocysteinase (EC 3.13.2.1). Genes: ahcY (Wenmar_00472, A0A0D0Q9J0)
  S-adenosyl-L-homocysteine + H2O = L-homocysteine + adenosine [RHEA:21708]
